Glutathione metabolism in Pontibacter lucknowensis

Class: Sulfur metabolism. Proteins placed by automatic annotation (unreviewed entries).

Member: gamma-glutamyltransferase (EC 2.3.2.2); glutathione gamma-glutamate hydrolase (EC 3.4.19.13). Genes: SAMN05421545_3078 (A0A1N6ZX00)
  an N-terminal (5-L-glutamyl)-[peptide] + an alpha-amino acid = 5-L-glutamyl amino acid + an N-terminal L-alpha-aminoacyl-[peptide] [RHEA:23904]
  an S-substituted glutathione + H2O = an S-substituted L-cysteinylglycine + L-glutamate [RHEA:59468]
  glutathione + H2O = L-cysteinylglycine + L-glutamate [RHEA:28807]
Member: glutathione gamma-glutamate hydrolase (EC 3.4.19.13); gamma-glutamyltransferase (EC 2.3.2.2). Genes: SAMN05421545_1276 (A0A1N6VYR4)
  glutathione + H2O = L-cysteinylglycine + L-glutamate [RHEA:28807]
  an N-terminal (5-L-glutamyl)-[peptide] + an alpha-amino acid = 5-L-glutamyl amino acid + an N-terminal L-alpha-aminoacyl-[peptide] [RHEA:23904]
  an S-substituted glutathione + H2O = an S-substituted L-cysteinylglycine + L-glutamate [RHEA:59468]
